Menaquinone biosynthesis in Allobacillus salarius

Class: Quinol/quinone metabolism. Proteins placed by automatic annotation (unreviewed entries).

Sub-pathway: menaquinol from 1,4-dihydroxy-2-naphthoate
Step 1 of 2: 1,4-dihydroxy-2-naphthoate polyprenyltransferase (EC 2.5.1.74). Genes: menA (FPQ13_10675, A0A556PBV1)
  an all-trans-polyprenyl diphosphate + 1,4-dihydroxy-2-naphthoate + H(+) = a 2-demethylmenaquinol + CO2 + diphosphate [RHEA:26478]
Step 2 of 2: demethylmenaquinone methyltransferase (EC 2.1.1.163). Genes: menG (FPQ13_00415, A0A556PT48)
  a 2-demethylmenaquinol + S-adenosyl-L-methionine = a menaquinol + S-adenosyl-L-homocysteine + H(+) [RHEA:42640]

Not placed at a step:
Member: o-succinylbenzoate synthase (EC 4.2.1.113). Genes: menC (FPQ13_12490, A0A556P6K0)
  (1R,6R)-6-hydroxy-2-succinyl-cyclohexa-2,4-diene-1-carboxylate = 2-succinylbenzoate + H2O [RHEA:10196]
Member: o-succinylbenzoate--CoA ligase (EC 6.2.1.26). Genes: menE (FPQ13_10725, A0A556PBW0)
  2-succinylbenzoate + ATP + CoA = 2-succinylbenzoyl-CoA + AMP + diphosphate [RHEA:17009]
Member: isochorismate synthase (EC 5.4.4.2). Genes: menF (FPQ13_10690, A0A556PBR8)
  chorismate = isochorismate [RHEA:18985]
Member: 2-succinyl-5-enolpyruvyl-6-hydroxy-3-cyclohexene-1-carboxylic-acid synthase (EC 2.2.1.9). Genes: menD (FPQ13_10695, A0A556PBU5)
  isochorismate + 2-oxoglutarate + H(+) = 5-enolpyruvoyl-6-hydroxy-2-succinyl-cyclohex-3-ene-1-carboxylate + CO2 [RHEA:25593]
Member: 2-succinyl-6-hydroxy-2,4-cyclohexadiene-1-carboxylate synthase (EC 4.2.99.20). Genes: menH (FPQ13_10700, A0A556PBT1)
  5-enolpyruvoyl-6-hydroxy-2-succinyl-cyclohex-3-ene-1-carboxylate = (1R,6R)-6-hydroxy-2-succinyl-cyclohexa-2,4-diene-1-carboxylate + pyruvate [RHEA:25597]
Member: 1,4-dihydroxy-2-naphthoyl-CoA synthase (EC 4.1.3.36). Genes: menB (FPQ13_10705, A0A556PBT7)
  2-succinylbenzoyl-CoA + H(+) = 1,4-dihydroxy-2-naphthoyl-CoA + H2O [RHEA:26562]
Other members. Genes: menA (FPQ13_10170, A0A556PDG5)
